IMP biosynthesis via de novo pathway in Paracoccus alkanivorans

Class: Purine metabolism. Proteins placed by automatic annotation (unreviewed entries).

Sub-pathway: IMP from 5-formamido-1-(5-phospho-D-ribosyl)imidazole-4-carboxamide
Step 1 of 1: IMP cyclohydrolase (EC 3.5.4.10); phosphoribosylaminoimidazolecarboxamide formyltransferase (EC 2.1.2.3). Genes: purH (C9E81_11580, A0A3M0MGH3)
  IMP + H2O = 5-formamido-1-(5-phospho-D-ribosyl)imidazole-4-carboxamide [RHEA:18445]
  (6R)-10-formyltetrahydrofolate + 5-amino-1-(5-phospho-beta-D-ribosyl)imidazole-4-carboxamide = 5-formamido-1-(5-phospho-D-ribosyl)imidazole-4-carboxamide + (6S)-5,6,7,8-tetrahydrofolate [RHEA:22192]

Sub-pathway: N(1)-(5-phospho-D-ribosyl)glycinamide from 5-phospho-alpha-D-ribose 1-diphosphate
Step 1 of 2: amidophosphoribosyltransferase (EC 2.4.2.14). Genes: purF (C9E81_03155, A0A3M0MPV3)
  5-phospho-beta-D-ribosylamine + L-glutamate + diphosphate = 5-phospho-alpha-D-ribose 1-diphosphate + L-glutamine + H2O [RHEA:14905]
Step 2 of 2: phosphoribosylamine--glycine ligase (EC 6.3.4.13). Genes: purD (C9E81_13745, A0A3M0MSD6)
  5-phospho-beta-D-ribosylamine + glycine + ATP = N(1)-(5-phospho-beta-D-ribosyl)glycinamide + ADP + phosphate + H(+) [RHEA:17453]

Sub-pathway: N(2)-formyl-N(1)-(5-phospho-D-ribosyl)glycinamide from N(1)-(5-phospho-D-ribosyl)glycinamide (10-formyl THF route)
Step 1 of 1: phosphoribosylglycinamide formyltransferase 1 (EC 2.1.2.2). Genes: purN (C9E81_02725, A0A3M0MMW4)
  N(1)-(5-phospho-beta-D-ribosyl)glycinamide + (6R)-10-formyltetrahydrofolate = N(2)-formyl-N(1)-(5-phospho-beta-D-ribosyl)glycinamide + (6S)-5,6,7,8-tetrahydrofolate + H(+) [RHEA:15053]

Sub-pathway: 5-amino-1-(5-phospho-D-ribosyl)imidazole from N(2)-formyl-N(1)-(5-phospho-D-ribosyl)glycinamide
Step 1 of 2: phosphoribosylformylglycinamidine synthase (EC 6.3.5.3). Genes: purS (C9E81_12350, A0A3M0MAP6), purL (C9E81_03885, A0A3M0N2C0)
  N(2)-formyl-N(1)-(5-phospho-beta-D-ribosyl)glycinamide + L-glutamine + ATP + H2O = 2-formamido-N(1)-(5-O-phospho-beta-D-ribosyl)acetamidine + L-glutamate + ADP + phosphate + H(+) [RHEA:17129]
Step 1 of 2: phosphoribosylformylglycinamidine synthase (EC 6.3.5.3); glutaminase (EC 3.5.1.2). Genes: purQ (C9E81_13975, A0A3M0MSH2)
  N(2)-formyl-N(1)-(5-phospho-beta-D-ribosyl)glycinamide + L-glutamine + ATP + H2O = 2-formamido-N(1)-(5-O-phospho-beta-D-ribosyl)acetamidine + L-glutamate + ADP + phosphate + H(+) [RHEA:17129]
  L-glutamine + H2O = L-glutamate + NH4(+) [RHEA:15889]
Step 2 of 2: phosphoribosylformylglycinamidine cyclo-ligase (EC 6.3.3.1). Genes: purM (C9E81_02730, A0A3M0MLX1)
  2-formamido-N(1)-(5-O-phospho-beta-D-ribosyl)acetamidine + ATP = 5-amino-1-(5-phospho-beta-D-ribosyl)imidazole + ADP + phosphate + H(+) [RHEA:23032]

Sub-pathway: 5-amino-1-(5-phospho-D-ribosyl)imidazole-4-carboxylate from 5-amino-1-(5-phospho-D-ribosyl)imidazole (N5-CAIR route)
Step 1 of 2: 5-(carboxyamino)imidazole ribonucleotide synthase (EC 6.3.4.18). Genes: purK (C9E81_16150, A0A3M0MC10)
  5-amino-1-(5-phospho-beta-D-ribosyl)imidazole + hydrogencarbonate + ATP = 5-carboxyamino-1-(5-phospho-D-ribosyl)imidazole + ADP + phosphate + 2 H(+) [RHEA:19317]
Step 2 of 2: 5-(carboxyamino)imidazole ribonucleotide mutase (EC 5.4.99.18). Genes: purE (C9E81_16145, A0A3M0M9B0)
  5-carboxyamino-1-(5-phospho-D-ribosyl)imidazole + H(+) = 5-amino-1-(5-phospho-D-ribosyl)imidazole-4-carboxylate [RHEA:13193]

Sub-pathway: 5-amino-1-(5-phospho-D-ribosyl)imidazole-4-carboxamide from 5-amino-1-(5-phospho-D-ribosyl)imidazole-4-carboxylate
Step 1 of 2: phosphoribosylaminoimidazolesuccinocarboxamide synthase (EC 6.3.2.6). Genes: purC (C9E81_12355, A0A3M0MUA4)
  5-amino-1-(5-phospho-D-ribosyl)imidazole-4-carboxylate + L-aspartate + ATP = (2S)-2-[5-amino-1-(5-phospho-beta-D-ribosyl)imidazole-4-carboxamido]succinate + ADP + phosphate + 2 H(+) [RHEA:22628]
Step 2 of 2: adenylosuccinate lyase (EC 4.3.2.2). Genes: C9E81_08775 (A0A3M0MEI9)
  (2S)-2-[5-amino-1-(5-phospho-beta-D-ribosyl)imidazole-4-carboxamido]succinate = 5-amino-1-(5-phospho-beta-D-ribosyl)imidazole-4-carboxamide + fumarate [RHEA:23920]
  N(6)-(1,2-dicarboxyethyl)-AMP = fumarate + AMP [RHEA:16853]
